Protoporphyrin-IX biosynthesis in Paenibacillus endophyticus

Class: Porphyrin-containing compound metabolism. Proteins placed by automatic annotation (unreviewed entries).

Sub-pathway: 5-aminolevulinate from L-glutamyl-tRNA(Glu)
Step 1 of 2: glutamyl-tRNA reductase (EC 1.2.1.70). Genes: hemA (FHS16_000197, A0A7W5C3P0)
  (S)-4-amino-5-oxopentanoate + tRNA(Glu) + NADP(+) = L-glutamyl-tRNA(Glu) + NADPH + H(+) [RHEA:12344]
Step 2 of 2: glutamate-1-semialdehyde 2,1-aminomutase (EC 5.4.3.8). Genes: hemL (FHS16_000203, A0A7W5C316), hemL (FHS16_003808, A0A7W5C9S8)
  (S)-4-amino-5-oxopentanoate = 5-aminolevulinate [RHEA:14265]

Sub-pathway: coproporphyrinogen-III from 5-aminolevulinate
Step 1 of 4: porphobilinogen synthase (EC 4.2.1.24). Genes: FHS16_000202 (A0A7W5C2Y6)
  2 5-aminolevulinate = porphobilinogen + 2 H2O + H(+) [RHEA:24064]
Step 4 of 4: uroporphyrinogen decarboxylase (EC 4.1.1.37). Genes: hemE (FHS16_001266, A0A7W5G9D8)
  uroporphyrinogen III + 4 H(+) = coproporphyrinogen III + 4 CO2 [RHEA:19865]
